Chromatin organisation > post-translational histone modification > histone acetylation > NuA4 histone acetyltransferase complex > TINTIN module
Eragrostis curvula, MapMan bin assignment (PLAZA 5.0)

Identifier: 12.3.1.1.3
Parent bin: Chromatin organisation > post-translational histone modification > histone acetylation > NuA4 histone acetyltransferase complex
Child terms with annotated genes: Chromatin organisation > post-translational histone modification > histone acetylation > NuA4 histone acetyltransferase complex > TINTIN module > component EAF7 (1); Chromatin organisation > post-translational histone modification > histone acetylation > NuA4 histone acetyltransferase complex > TINTIN module > methylation reader component MRG (1)

Chromatin organisation > post-translational histone modification > histone acetylation > NuA4 histone acetyltransferase complex > TINTIN module > component EAF7 (1):
EJB05_36840

Chromatin organisation > post-translational histone modification > histone acetylation > NuA4 histone acetyltransferase complex > TINTIN module > methylation reader component MRG (1):
EJB05_02394
